Organism: Halothiobacillus neapolitanus c2. Proteins placed by automatic annotation (unreviewed entries).

Sub-pathway: protein N(6)-(lipoyl)lysine from octanoyl-[acyl-carrier-protein]
Step 1 of 2: lipoyl(octanoyl) transferase (EC 2.3.1.181). Genes: lipB (Hneap_1264, D0L077)
  octanoyl-[ACP] + L-lysyl-[protein] = N(6)-octanoyl-L-lysyl-[protein] + holo-[ACP] + H(+) [RHEA:17665]
Step 2 of 2: lipoyl synthase (EC 2.8.1.8). Genes: lipA (Hneap_1263, D0L076)
  [[Fe-S] cluster scaffold protein carrying a second [4Fe-4S](2+) cluster] + N(6)-octanoyl-L-lysyl-[protein] + 2 oxidized [2Fe-2S]-[ferredoxin] + 2 S-adenosyl-L-methionine + 4 H(+) = [[Fe-S] cluster scaffold protein] + N(6)-[(R)-dihydrolipoyl]-L-lysyl-[protein] + 4 Fe(3+) + 2 hydrogen sulfide + 2 5'-deoxyadenosine + 2 L-methionine + 2 reduced [2Fe-2S]-[ferredoxin] [RHEA:16585]

Pathway: protein lipoylation via endogenous pathway (protein modification) in Halothiobacillus neapolitanus c2.
